Organism: Rattus norvegicus

Inferred computationally, by protein orthology, from the curated human pathway; names of forms and residue numbers follow that pathway's proteins.

Steps:

Step 1: Addition of a bifurcating GlcNAc to the N-glycan by MGAT3
Equation: UDP-GlcNAc + NGP => Glycoprotein with bifurcating GlcNAc in position 3
Location: Golgi lumen
Catalyst: MGAT3 [Golgi membrane], beta-1,4-mannosylglycoprotein 4-beta-N-acetylglucosaminyltransferase activity (EC 2.4.1.144)
Where:
  UDP-GlcNAc = UDP-N-acetyl-alpha-D-glucosamine(2-)
  NGP = N-glycan
References, PMID: 12417419, 20395209

Members (1): Mgat3

These steps make up the pathway: Reactions specific to the hybrid N-glycan synthesis pathway
Reactome R-RNO-975574

Parent pathway: N-glycan antennae elongation in the medial/trans-Golgi

References, PMID: 9061364, 11421343